Oxidative Phosphorylation in Paludisphaera borealis PX4
Subsystem of EMBL GEMs Paludisphaera borealis PX4, a genome-scale metabolic model of Paludisphaera borealis PX4. It holds 10 reactions and 19 genes.
The model file names no subsystems; reactions are grouped by the subsystem or pathway that their identifiers have in BiGG, VMH, KEGG or MetaCyc, so a group may be only a fragment of its pathway.

1. Cytochrome oxidase bd (ubiquinol-8: 2 protons) (periplasm) (CYTBDpp)
   2 H+ [cytosol] + 0.5 O2 [cytosol] + Ubiquinol-8 [cytosol] -> H2O [cytosol] + Ubiquinone-8 [cytosol] + 2 H+ [periplasm]
   Genes: WP_076346946.1 and WP_076346948.1

2. Glucose dehydrogenase (ubiquinone-8 as acceptor) (GLCDe)
   Ubiquinone-8 [cytosol] + D-Glucose [extracellular space] + H2O [extracellular space] -> Ubiquinol-8 [cytosol] + D-Gluconate [extracellular space] + H+ [extracellular space]
   Genes: WP_076351263.1

3. Glucose dehydrogenase (ubiquinone-8 as acceptor) (periplasm) (GLCDpp)
   Ubiquinone-8 [cytosol] + D-Glucose [periplasm] + H2O [periplasm] -> Ubiquinol-8 [cytosol] + D-Gluconate [periplasm] + H+ [periplasm]
   Genes: WP_076349106.1 or WP_076351263.1

4. L-Lactate dehydrogenase (ubiquinone) (L_LACD2), EC 1.1.2.3
   L-Lactate + Ubiquinone-8 -> Pyruvate + Ubiquinol-8  (cytosol)
   Genes: WP_076343774.1 and WP_083712709.1 and WP_083713756.1

5. L-Lactate dehydrogenase (menaquinone) (L_LACD3), EC 1.1.2.3
   L-Lactate + Menaquinone 8 -> Menaquinol 8 + Pyruvate  (cytosol)
   Genes: WP_076343774.1 and WP_083712709.1 and WP_083713756.1

6. NADH dehydrogenase (ubiquinone-8 ) (NADH5)
   H+ + Nicotinamide adenine dinucleotide - reduced + Ubiquinone-8 -> Nicotinamide adenine dinucleotide + Ubiquinol-8  (cytosol)
   Genes: WP_076345082.1

7. NADPH Quinone Reductase (Ubiquinone-8) (NADPHQR2)
   H+ + Nicotinamide adenine dinucleotide phosphate - reduced + Ubiquinone-8 -> Nicotinamide adenine dinucleotide phosphate + Ubiquinol-8  (cytosol)
   Genes: WP_076345586.1 or WP_076350230.1

8. Nitrite Reductase (NADH) (NTRIR2x), EC 1.7.1.4
   5 H+ + 3 Nicotinamide adenine dinucleotide - reduced + Nitrite -> 2 H2O + 3 Nicotinamide adenine dinucleotide + Ammonium  (cytosol)
   Genes: WP_076343760.1 and WP_076345929.1

9. QRr
   H+ + Nicotinamide adenine dinucleotide phosphate - reduced + Ubiquinone -> Nicotinamide adenine dinucleotide phosphate + Ubiquinol  (cytosol)
   Genes: WP_076346216.1

10. Thioredoxin reductase (NADPH) (TRDR), EC 1.8.1.9
   H+ + Nicotinamide adenine dinucleotide phosphate - reduced + Oxidized thioredoxin -> Nicotinamide adenine dinucleotide phosphate + Reduced thioredoxin  (cytosol)
   Genes: WP_076342938.1 or WP_076343042.1 or WP_076349957.1 or WP_076350507.1 or (WP_076343042.1 and WP_076350507.1) or (WP_076343044.1 and WP_076350507.1) or (WP_076350507.1 and WP_083713026.1)